Tyrosine, Tryptophan, and Phenylalanine Metabolism in Fructobacillus fructosus KCTC 3544 DSM 20349
Subsystem of EMBL GEMs Fructobacillus fructosus KCTC 3544 DSM 20349, a genome-scale metabolic model of Fructobacillus fructosus KCTC 3544 DSM 20349. It holds 18 reactions and 14 genes.
The model file names no subsystems; reactions are grouped by the subsystem or pathway that their identifiers have in BiGG, VMH, KEGG or MetaCyc, so a group may be only a fragment of its pathway.

- 2-Oxoglutarate + L-Phenylalanine ⇌ L-Glutamate + Phenylpyruvate in the cytosol. Phenylalanine transaminase (EC 2.6.1.9), encoded by WP_010691859.1.
- 2-Oxoglutarate + L-Tyrosine ⇌ 3-(4-Hydroxyphenyl)pyruvate + L-Glutamate in the cytosol. Tyrosine transaminase (EC 2.6.1.1, 2.6.1.5, 2.6.1.57), encoded by WP_010691859.1.
- NAD+ + Quinate ⇌ 3-Dehydroquinate + 2 H+ + NADH in the cytosol. Quinate dehydrogenase (EC 1.1.1.282), no gene assigned.
- 3-Dehydroquinate → 3-Dehydroshikimate + H2O in the cytosol. 3-dehydroquinate dehydratase, irreversible (EC 4.2.1.10), encoded by WP_010690588.1.
- 3-Dehydroshikimate + H+ + NADPH ⇌ NADP+ + Shikimate in the cytosol. Shikimate dehydrogenase (EC 1.1.1.282), encoded by WP_010690587.1.
- ATP + Shikimate → ADP + H+ + Shikimate 5-phosphate in the cytosol. Shikimate kinase (EC 2.7.1.71), encoded by WP_010690596.1.
- Phosphoenolpyruvate + Shikimate 5-phosphate ⇌ 5-O-(1-Carboxyvinyl)-3-phosphoshikimate + Phosphate in the cytosol. 3-phosphoshikimate 1-carboxyvinyltransferase (EC 2.5.1.19), encoded by WP_010690593.1.
- 5-O-(1-Carboxyvinyl)-3-phosphoshikimate → Chorismate + Phosphate in the cytosol. Chorismate synthase (EC 4.2.3.5), encoded by WP_010690591.1.
- Chorismate + L-Glutamine → Anthranilate + L-Glutamate + H+ + Pyruvate in the cytosol. Anthranilate synthase (EC 4.1.3.27), encoded by WP_010690585.1 or WP_010690586.1 or (WP_010690585.1 and WP_010690586.1).
- Anthranilate + 5-Phospho-alpha-D-ribose 1-diphosphate → Diphosphate + N-(5-Phospho-D-ribosyl)anthranilate in the cytosol. Anthranilate phosphoribosyltransferase (EC 2.4.2.18), encoded by WP_010690584.1 or WP_010690585.1 or WP_010690586.1.
- N-(5-Phospho-D-ribosyl)anthranilate → 1-(2-Carboxyphenylamino)-1-deoxy-D-ribulose 5-phosphate in the cytosol. Phosphoribosylanthranilate isomerase (irreversible) (EC 5.3.1.24), encoded by WP_056995037.1.
- 1-(2-Carboxyphenylamino)-1-deoxy-D-ribulose 5-phosphate + H+ → C'-(3-Indolyl)-glycerol 3-phosphate + CO2 + H2O in the cytosol. Indole-3-glycerol-phosphate synthase (EC 4.1.1.48), encoded by WP_010690583.1.
- C'-(3-Indolyl)-glycerol 3-phosphate + L-Serine → Glyceraldehyde 3-phosphate + H2O + L-Tryptophan in the cytosol. Tryptophan synthase (indoleglycerol phosphate) (EC 4.2.1.20), encoded by WP_010690581.1 and WP_029489756.1.
- C'-(3-Indolyl)-glycerol 3-phosphate → Glyceraldehyde 3-phosphate + Indole in the cytosol. Tryptophan synthase (indoleglycerol phosphate) (EC 4.2.1.20), encoded by WP_010690581.1.
- Indole + L-Serine → H2O + L-Tryptophan in the cytosol. Tryptophan synthase (indole) (EC 4.2.1.20), encoded by WP_029489756.1.
- Chorismate → Prephenate in the cytosol. Chorismate mutase (EC 5.4.99.5), no gene assigned.
- NAD+ + Prephenate → 3-(4-Hydroxyphenyl)pyruvate + CO2 + NADH in the cytosol. Prephenate dehydrogenase (EC 1.3.1.12), encoded by WP_010690593.1 or AABI07_RS03665.
- H+ + Prephenate → CO2 + H2O + Phenylpyruvate in the cytosol. Prephenate dehydratase (EC 4.2.1.91), no gene assigned.